FAD biosynthesis in Bifidobacterium mongoliense DSM 21395

Class: Cofactor biosynthesis. Proteins placed by automatic annotation (unreviewed entries).

Sub-pathway: FAD from FMN
Step 1 of 1: FAD synthase (EC 2.7.7.2); riboflavin kinase (EC 2.7.1.26). Genes: BMON_0878 (A0A087BWQ6)
  FMN + ATP + H(+) = FAD + diphosphate [RHEA:17237]
  riboflavin + ATP = FMN + ADP + H(+) [RHEA:14357]
